One subsystem of 2754694.3 (emmamglass/ProbioticsAndWomensHealth), a genome-scale metabolic model of Chryseobacterium manosquense: 20 reactions and 29 genes.
The model file names no subsystems; reactions are grouped by the subsystem or pathway that their identifiers have in BiGG, VMH, KEGG or MetaCyc, so a group may be only a fragment of its pathway.
Gene identifiers with a prefix, such as hgn:E6W36_08880, appear to be sequence matches in KEGG and can belong to other species.

1. 2-Oxosuccinamate amidohydrolase, EC 3.5.1.-, 3.5.1.3
   2-Oxosuccinamate + H2O <=> Oxaloacetate + NH3  (cytosol)
   Genes: hgn:E6W36_08880 or mcub:MCBB_0803 or fba:FIC_00093

2. 2-oxoglutarate-glutamate aminotransferase, EC 2.6.1.1
   2-Oxoglutarate + L-Aspartate <=> L-Glutamate + Oxaloacetate  (cytosol)
   Genes: ctak:4412677_00511 or fba:FIC_01345 or fba:FIC_02175

3. (S)-1-Pyrroline-5-Carboxylate:Nadp+ Oxidoreductase, EC 1.5.1.12
   2 H2O + NADP + 1-Pyrroline-5-carboxylate <=> NADPH + L-Glutamate + H+  (cytosol)
   Genes: toq:HCG51_31365 or fba:FIC_02392

4. 1-Pyrroline-5-Carboxylate Dehydrogenase, EC 1.5.1.12
   2 H2O + NAD + 1-Pyrroline-5-carboxylate <=> NADH + L-Glutamate + H+  (cytosol)
   Genes: toq:HCG51_31365 or fba:FIC_02392

5. L-Glutamate:NAD+ oxidoreductase (deaminating), EC 1.4.1.2, 1.4.1.3, 1.4.1.4
   H2O + NAD + L-Glutamate <=> NADH + NH3 + 2-Oxoglutarate + H+  (cytosol)
   Genes: com:CMT41_08700

6. 2-Oxoglutaramate amidohydrolase, EC 3.5.1.-, 3.5.1.111, 3.5.1.3
   2-Oxoglutaramate + H2O <=> NH3 + 2-Oxoglutarate  (cytosol)
   Genes: hgn:E6W36_08880 or mcub:MCBB_0803 or fba:FIC_00093

7. Glutamate Dehydrogenase 2, EC 1.4.1.3, 1.4.1.4
   H2O + NADP + L-Glutamate <=> NADPH + NH3 + 2-Oxoglutarate + H+  (cytosol)
   Genes: mbj:KQ51_01037 or bbay:A4V04_07485 or fba:FIC_00024

8. GOGAT, EC 1.4.1.13
   NADP + 2 L-Glutamate <=> NADPH + 2-Oxoglutarate + L-Glutamine + H+  (cytosol)
   Genes: bbay:A4V04_07485

9. GLUN, EC 3.5.1.2, 3.5.1.38, 6.3.5.4
   L-Glutamine + H2O => NH3 + L-Glutamate  (cytosol)
   Genes: fph:Fphi_0653 or haxi:HAALTHF_04080n or csha:EG350_12220 or fba:FIC_01018

10. Glucosamine--Fructose-6-Phosphate Aminotransferase (Isomerizing), EC 2.6.1.16
   L-Glutamine + D-fructose-6-phosphate <=> L-Glutamate + D-Glucosamine phosphate  (cytosol)
   Genes: chrz:CO230_03250

11. Glutamate-Ammonia Ligase, EC 6.3.1.2
   ATP + NH3 + L-Glutamate => ADP + Phosphate + L-Glutamine + H+  (cytosol)
   Genes: fba:FIC_00105

12. AS, EC 6.3.5.4
   H2O + ATP + L-Aspartate + L-Glutamine => PPi + AMP + L-Glutamate + 2 H+ + L-Asparagine  (cytosol)
   Genes: cnr:EB819_02275

13. ASNN, EC 3.5.1.1, 3.5.1.38
   L-Asparagine + H2O => NH3 + L-Aspartate  (cytosol)
   Genes: chrs:EAG08_19425 or chrz:CO230_03285

14. L-Aspartate ammonia-lyase, EC 3.5.1.38, 4.3.1.1
   L-Aspartate <=> Fumarate + NH3  (cytosol)
   Genes: chrz:CO230_03695 or nev:NTE_00759

15. 2-(Nomega-L-arginino)succinate arginine-lyase (fumarate-forming), EC 4.3.2.1
   L-Argininosuccinate <=> L-Arginine + Fumarate  (cytosol)
   Genes: chrz:CO230_05785

16. ARGSS, EC 6.3.4.5
   ATP + L-Aspartate + Citrulline => L-Argininosuccinate + PPi + AMP + 2 H+  (cytosol)
   Genes: chrz:CO230_05750 or bbl:BLBBGE_313

17. L-ASPARTATE-OXIDASE-RXN, EC 1.4.3.16, 1.4.3.2
   H2O + O2 + L-Aspartate => NH3 + H2O2 + Oxaloacetate  (cytosol)
   Genes: chrz:CO230_10955

18. L-Alanine:NAD+ oxidoreductase (deaminating), EC 1.4.1.1
   H2O + NAD + L-Alanine <=> NADH + NH3 + Pyruvate + H+  (cytosol)
   Genes: chrz:CO230_04950

19. Succinate-Semialdehyde Dehydrogenase (Nad(P)+), EC 1.2.1.16, 1.2.1.79
   4-Oxobutanoate + H2O + NADP <=> NADPH + Succinate + 2 H+  (cytosol)
   Genes: fba:FIC_02073

20. Succinate-semialdehyde dehydrogenase, EC 1.2.1.16, 1.2.1.24
   H2O + NAD + 4-Oxobutanoate <=> NADH + Succinate + 2 H+  (cytosol)
   Genes: fba:FIC_02073

Genes: chrz:CO230_03695, nev:NTE_00759, chrs:EAG08_19425, chrz:CO230_03285, hgn:E6W36_08880, mcub:MCBB_0803, fba:FIC_00093, toq:HCG51_31365, fba:FIC_02392, ctak:4412677_00511, fba:FIC_01345, fba:FIC_02175, chrz:CO230_05750, bbl:BLBBGE_313, fph:Fphi_0653, haxi:HAALTHF_04080n, csha:EG350_12220, fba:FIC_01018, chrz:CO230_04950, com:CMT41_08700, mbj:KQ51_01037, bbay:A4V04_07485, fba:FIC_00024, fba:FIC_02073, cnr:EB819_02275, chrz:CO230_05785, chrz:CO230_10955, chrz:CO230_03250, fba:FIC_00105

Subsystem: Alanine, aspartate and glutamate metabolism